Histidine metabolism - Aerococcus sanguinicola
KEGG pathway asan00340
Organism: Aerococcus sanguinicola (Prokaryotes > Bacteria > Bacilli > Aerococcus)
Projected from a reference pathway through KEGG orthologs, so not all of it need apply to this organism.
Class: Metabolism > Amino acid metabolism

Reactions:
  N-Formimino-L-glutamate <=> L-Glutamate. 5-Formiminotetrahydrofolate + L-Glutamate <=> Tetrahydrofolate + N-Formimino-L-glutamate (R02287, EC 2.1.2.5). Catalysed by glutamate formiminotransferase / 5-formyltetrahydrofolate cyclo-ligase: AWM72_05025.
  Imidazole-4-acetaldehyde => Imidazole-4-acetate. Imidazole-4-acetaldehyde + NAD+ + H2O <=> Imidazole-4-acetate + NADH + H+ (R04065, EC 1.2.1.3). Catalysed by aldehyde dehydrogenase (NAD+): AWM72_05845, AWM72_05480, AWM72_02690.
  Urocanate => Dihydrourocanate. Dihydrourocanate + Acceptor <=> Urocanate + Reduced acceptor (R10330, EC 1.3.99.33). Catalysed by urocanate reductase: AWM72_07150, AWM72_05045.
